# Arabinogalactan biosynthesis - Mycobacterium - Corynebacterium durum
KEGG pathway cdur00572
Organism: Corynebacterium durum (Prokaryotes > Bacteria > Actinomycetota > Corynebacterium)
Projected from a reference pathway through KEGG orthologs, so not all of it need apply to this organism.
Class: Metabolism > Glycan biosynthesis and metabolism

Galactofuranan biosynthesis, decaprenyl phosphate + UDP-GlcNAc (+ dTDP-Rha/UDP-Galf) => GL-5 (module M00888, complete in this genome)
Step 1: Decaprenol phosphate + UDP-N-acetyl-D-glucosamine => GlcNAc-pyrophosphoryldecaprenol. UDP-N-acetyl-D-glucosamine + Decaprenol phosphate <=> UMP + GlcNAc-pyrophosphoryldecaprenol (R12075, EC 2.7.8.35). Catalysed by UDP-GlcNAc:undecaprenyl-phosphate/decaprenyl-phosphate GlcNAc-1-phosphate transferase: wecA (CDUR_05125).
Step 2: GlcNAc-pyrophosphoryldecaprenol + dTDP-L-rhamnose => Rhamnosyl-N-acetyl-glucosaminyl-decaprenyl diphosphate. dTDP-L-rhamnose + GlcNAc-pyrophosphoryldecaprenol <=> dTDP + Rhamnosyl-N-acetyl-glucosaminyl-decaprenyl diphosphate (R12077, EC 2.4.1.289). Catalysed by N-acetylglucosaminyl-diphospho-decaprenol L-rhamnosyltransferase: wbbL (CDUR_02990).
Step 3: Rhamnosyl-N-acetyl-glucosaminyl-decaprenyl diphosphate + UDP-alpha-D-galactofuranose => Glycolipid 3. UDP-alpha-D-galactofuranose + Rhamnosyl-N-acetyl-glucosaminyl-decaprenyl diphosphate <=> UDP + Glycolipid 3 (R12078, EC 2.4.1.287). Catalysed by rhamnopyranosyl-N-acetylglucosaminyl-diphospho-decaprenol beta-1,3/1,4-galactofuranosyltransferase: glfT1 (CDUR_00555).
Step 4: Glycolipid 3 => Glycolipid 4. UDP-alpha-D-galactofuranose + Glycolipid 3 <=> UDP + Glycolipid 4 (R12079, EC 2.4.1.287). Catalysed by rhamnopyranosyl-N-acetylglucosaminyl-diphospho-decaprenol beta-1,3/1,4-galactofuranosyltransferase: glfT1.
Step 5: Glycolipid 4 => Glycolipid 5. UDP-alpha-D-galactofuranose + Glycolipid 4 <=> UDP + Glycolipid 5 (R12080, EC 2.4.1.288). Catalysed by galactofuranosylgalactofuranosylrhamnosyl-N-acetylglucosaminyl-diphospho-decaprenol beta-1,5/1,6-galactofuranosyltransferase: glfT2 (CDUR_12565).

Further reactions
- AGP + Trehalose monomycolate => mAGP. Trehalose monomycolate + AGP <=> alpha,alpha-Trehalose + mAGP (R13278, EC 2.3.1.-). Catalysed by diacylglycerol O-acyltransferase / trehalose O-mycolyltransferase / mycolyltransferase Ag85: fbpB1 (CDUR_02165), fbpA5 (CDUR_12550).

Other genes on the map
- aftA (CDUR_00520): Arabinofuranosyltransferase AftA [K13686; EC 2.4.2.46]
- CDUR_12580: arabinofuranosyltransferase [K13687; EC 2.4.2.-]
- CDUR_07465: Alpha-(1->3)-arabinofuranosyltransferase [K16647; EC 2.4.2.47]
- aftD (CDUR_12445): arabinofuranan 3-O-arabinosyltransferase [K16648; EC 2.4.2.-]
- CDUR_02305: D-galactosaminyltransferase [K22902]
- lytR (CDUR_02980): cell wall biosynthesis protein [K27775]

Modules complete in this genome
- Galactofuranan biosynthesis, decaprenyl phosphate + UDP-GlcNAc (+ dTDP-Rha/UDP-Galf) => GL-5 (M00888)
